Riboflavin metabolism in Mycobacteroides immunogenum
Subsystem of 83262.18 (emmamglass/ProbioticsAndWomensHealth), a genome-scale metabolic model of Mycobacteroides immunogenum. It holds 12 reactions and 10 genes.
The model file names no subsystems; reactions are grouped by the subsystem or pathway that their identifiers have in BiGG, VMH, KEGG or MetaCyc, so a group may be only a fragment of its pathway.
Gene identifiers with a prefix, such as miz:BAB75_15155, appear to be sequence matches in KEGG and can belong to other species.

1. 5-Amino-6-(5-Phosphoribitylamino)Uracil:Nadp+ 1'-Oxidoreductase, EC 1.1.1.193
   5-Amino-6--5-phosphoribitylaminouracil + NADP <=> NADPH + H+ + 5-Amino-6--5-phosphoribosylaminouracil  (cytosol)
   Genes: miz:BAB75_15155 or sco:SCO6058

2. 3,4-Dihydroxy-2-butanone 4-phosphate synthase, EC 4.1.99.12
   D-Ribulose5-phosphate => Formate + H+ + 3-4-dihydroxy-2-butanone4-phosphate  (cytosol)
   Genes: miz:BAB75_15095

3. 5-amino-6-(D-ribitylamino)uracil butanedionetransferase, EC 2.5.1.78
   4--1-D-Ribitylamino-5-aminouracil + 3-4-dihydroxy-2-butanone4-phosphate => 6-7-Dimethyl-8--1-D-ribityllumazine + 2 H2O + Phosphate + H+  (cytosol)
   Genes: miz:BAB75_15090

4. 6,7-Dimethyl-8-(1-D-ribityl)lumazine:6,7-dimethyl-8-(1-D-ribityl), EC 2.5.1.9
   H+ + 2 6-7-Dimethyl-8--1-D-ribityllumazine => Riboflavin + 4--1-D-Ribitylamino-5-aminouracil  (cytosol)
   Genes: miz:BAB75_15100

5. ATP:riboflavin 5'-phosphotransferase, EC 2.7.1.26
   Riboflavin + ATP <=> ADP + FMN  (cytosol)
   Genes: miz:BAB75_16705 or sbr:SY1_23010

6. ATP:FMN adenylyltransferase, EC 2.7.7.2
   ATP + FMN => PPi + FAD  (cytosol)
   Genes: miz:BAB75_16705 or sbr:SY1_23010

7. GTP 7,8-8,9-dihydrolase (diphosphate-forming), EC 3.5.4.25
   3 H2O + GTP => PPi + Formate + 3 H+ + 2,5-Diamino-6-(5'-phosphoribosylamino)-4-pyrimidineone  (cytosol)
   Genes: miz:BAB75_15095 or arn:CGK93_10245

8. 2,5-Diamino-6-hydroxy-4-(5-phosphoribosylamino)-pyrimidine 2-aminohydrolase, EC 3.5.4.26
   2,5-Diamino-6-(5'-phosphoribosylamino)-4-pyrimidineone + H2O + H+ => 5-Amino-6--5-phosphoribosylaminouracil + NH3  (cytosol)
   Genes: miz:BAB75_15155

9. 2,5-Diamino-6-(5-Phospho-D-Ribitylamino)Pyrimidin-4(3H)-One:Nad+ 1'-Oxidoreductase, EC 1.1.1.302
   NADH + H+ + 2,5-Diamino-6-(5'-phosphoribosylamino)-4-pyrimidineone <=> 2,5-diamino-6-ribitylamino-4(3H)-pyrimidinone 5'-phosphate + NAD  (cytosol)
   Genes: kfl:Kfla_2502

10. 2,5-Diamino-6-(5-Phospho-D-Ribitylamino)Pyrimidin-4(3H)-One:Nadp+ 1'-Oxidoreductase, EC 1.1.1.302
   NADPH + H+ + 2,5-Diamino-6-(5'-phosphoribosylamino)-4-pyrimidineone <=> NADP + 2,5-diamino-6-ribitylamino-4(3H)-pyrimidinone 5'-phosphate  (cytosol)
   Genes: kfl:Kfla_2502

11. 5-amino-6-(5-phosphoribitylamino)uracil phosphatase, EC 3.1.3.-, 3.1.3.104
   H2O + 5-Amino-6--5-phosphoribitylaminouracil => Phosphate + 4--1-D-Ribitylamino-5-aminouracil  (cytosol)
   Genes: tdf:H9L22_12865

12. Hydroquinone:oxygen oxidoreductase, EC 1.14.18.1
   O2 + 2 Quinol => 2 Chinone + 2 H2O  (cytosol)

Genes: miz:BAB75_15090, miz:BAB75_15155, sco:SCO6058, miz:BAB75_15095, arn:CGK93_10245, miz:BAB75_16705, sbr:SY1_23010, tdf:H9L22_12865, kfl:Kfla_2502, miz:BAB75_15100